Cell wall organisation > lignin > monolignol biosynthesis > ferulate 5-hydroxylase (F5H)
Setaria italica, MapMan bin assignment (PLAZA 5.0)

Identifier: 21.6.1.6
Parent bin: Cell wall organisation > lignin > monolignol biosynthesis

Genes assigned to this bin (1):
- Seita.9G193900
